# Propanoate metabolism - Hymenobacter qilianensis
KEGG pathway hqi00640
Organism: Hymenobacter qilianensis (Prokaryotes > Bacteria > Bacteroidota > Hymenobacter)
The steps and any description are KEGG's general ones. This genome's genes are matched to them by orthology.
Class: Metabolism > Carbohydrate metabolism

## Propanoyl-CoA metabolism, propanoyl-CoA => succinyl-CoA (module M00741, partly present)
Step 1: Propanoyl-CoA => (S)-Methylmalonyl-CoA. ATP + Propanoyl-CoA + HCO3- <=> ADP + Orthophosphate + (S)-Methylmalonyl-CoA (R01859, EC 6.4.1.3). Catalysed by propionyl-CoA carboxylase beta subunit: H9L05_01995.
Step 2: (S)-Methylmalonyl-CoA <=> (R)-Methylmalonyl-CoA. (R)-Methylmalonyl-CoA <=> (S)-Methylmalonyl-CoA (R02765, EC 5.1.99.1). Catalysed by methylmalonyl-CoA/ethylmalonyl-CoA epimerase: mce (H9L05_13750).
Step 3: (R)-Methylmalonyl-CoA <=> Succinyl-CoA (R00833, EC 5.4.99.2). Catalysed by methylmalonyl-CoA mutase: H9L05_11745.

## Further reactions
Propanoyl-CoA <=> Propenoyl-CoA. Electron-transferring flavoprotein + Propanoyl-CoA <=> Reduced electron-transferring flavoprotein + Propenoyl-CoA (R04432, EC 1.3.8.1). Catalysed by butyryl-CoA dehydrogenase: H9L05_09905.
Propenoyl-CoA <=> 3-Hydroxypropionyl-CoA. 3-Hydroxypropionyl-CoA <=> Propenoyl-CoA + H2O (R03045, EC 4.2.1.17). Catalysed by enoyl-CoA hydratase: H9L05_18970.
(2S,3R)-3-Hydroxybutane-1,2,3-tricarboxylate <=> Succinate. (2S,3R)-3-Hydroxybutane-1,2,3-tricarboxylate <=> Pyruvate + Succinate (R00409, EC 4.1.3.30). Catalysed by isocitrate/methylisocitrate lyase: aceA (H9L05_12025).
Propanoyl-CoA <=> Propionyladenylate. Propionyladenylate + CoA <=> AMP + Propanoyl-CoA (R00926, EC 6.2.1.1). Catalysed by acetyl-CoA synthetase: acs (H9L05_18580).
Propionyladenylate <=> Propanoate. ATP + Propanoate <=> Diphosphate + Propionyladenylate (R01354, EC 6.2.1.1). Catalysed by acetyl-CoA synthetase: acs.
Thiamin diphosphate + 2-Oxobutanoate => 2-(alpha-Hydroxypropyl)thiamine diphosphate. 2-Oxobutanoate + Thiamin diphosphate <=> 2-(alpha-Hydroxypropyl)thiamine diphosphate + CO2 (R10996, EC 1.2.4.4). Catalysed by 2-oxoisovalerate dehydrogenase E1 component: H9L05_16630.
2-(alpha-Hydroxypropyl)thiamine diphosphate + Enzyme N6-(lipoyl)lysine <=> Enzyme N6-(S-propyldihydrolipoyl)lysine + Thiamin diphosphate (R10997, EC 1.2.4.4). Catalysed by 2-oxoisovalerate dehydrogenase E1 component: H9L05_16630.
Enzyme N6-(dihydrolipoyl)lysine => Enzyme N6-(lipoyl)lysine. Enzyme N6-(dihydrolipoyl)lysine + NAD+ <=> Enzyme N6-(lipoyl)lysine + NADH + H+ (R07618, EC 1.8.1.4). Catalysed by dihydrolipoyl dehydrogenase: lpdA (H9L05_08790), lpdA (H9L05_22495).
Acetyl-CoA => Malonyl-CoA. ATP + Acetyl-CoA + HCO3- <=> ADP + Orthophosphate + Malonyl-CoA (R00742, EC 6.4.1.2). Catalysed by acetyl-CoA carboxylase, biotin carboxylase subunit: accC (H9L05_17680), accC (H9L05_19390); acetyl-CoA carboxylase carboxyl transferase subunit alpha: H9L05_15800; acetyl-CoA carboxylase carboxyl transferase subunit beta: H9L05_11285; acetyl-CoA carboxylase biotin carboxyl carrier protein: accB (H9L05_19385).
Succinate <=> Succinyl-CoA. ATP + Succinate + CoA <=> ADP + Orthophosphate + Succinyl-CoA (R00405, EC 6.2.1.5). Catalysed by succinyl-CoA synthetase alpha subunit: sucD (H9L05_03185); succinyl-CoA synthetase beta subunit: sucC (H9L05_00910).

## Compounds on the reference map, across all species
Acetyl-CoA; Succinate; Thiamin diphosphate; Malonyl-CoA; Succinyl-CoA; beta-Alanine; Propanoyl-CoA; 2-Oxobutanoate; Glycerone phosphate; Propanoate; (S)-Lactate; 3-Oxopropanoate; (S)-Lactaldehyde; Propanal; Acrylic acid; Methylglyoxal; Propane-1,2-diol; (S)-Methylmalonyl-CoA; Propynoate; Lactoyl-CoA; Propenoyl-CoA; 3-Hydroxypropanoate; (R)-Methylmalonyl-CoA; Methylmalonate; 2-Methylcitrate; beta-Alanyl-CoA; Propanoyl phosphate; (Z)-But-2-ene-1,2,3-tricarboxylate; (2S,3R)-3-Hydroxybutane-1,2,3-tricarboxylate; Hydroxyacetone; 3-Hydroxypropionyl-CoA; Propane-1-ol; Propionyladenylate; 2-Hydroxybutanoic acid; 3-Oxopropionyl-CoA; (S)-Methylmalonate semialdehyde; Enzyme N6-(lipoyl)lysine; Enzyme N6-(dihydrolipoyl)lysine; 2-(alpha-Hydroxypropyl)thiamine diphosphate; Enzyme N6-(S-propyldihydrolipoyl)lysine; 2-Methyl-trans-aconitate

## Related pathways
Glycolysis / Gluconeogenesis; Citrate cycle (TCA cycle); Glycine, serine and threonine metabolism; Cysteine and methionine metabolism; Valine, leucine and isoleucine degradation; beta-Alanine metabolism; Pyruvate metabolism; C5-Branched dibasic acid metabolism; Pantothenate and CoA biosynthesis
